Urea degradation in Laccaria bicolor S238N-H82

Class: Nitrogen metabolism. Proteins placed by automatic annotation (unreviewed entries).

Sub-pathway: CO(2) and NH(3) from urea (urease route)
Step 1 of 1: urease (EC 3.5.1.5). Genes: LACBIDRAFT_291133 (B0D9J1)
  urea + 2 H2O + H(+) = hydrogencarbonate + 2 NH4(+) [RHEA:20557]
